Cell cycle organisation > DNA replication > elongation > single-stranded-DNA binding RPA complex > component RPA3
Tripterygium wilfordii, MapMan bin assignment (PLAZA 5.0)

Identifier: 13.2.3.5.3
Parent bin: Cell cycle organisation > DNA replication > elongation > single-stranded-DNA binding RPA complex

Genes assigned to this bin (2):
- TWI74G1617
- TWI77G0302
